One subsystem of EMBL GEMs Mycobacterium thermoresistibile ATCC 19527, a genome-scale metabolic model of Mycobacterium thermoresistibile ATCC 19527: 3 reactions and 6 genes.
The model file names no subsystems; reactions are grouped by the subsystem or pathway that their identifiers have in BiGG, VMH, KEGG or MetaCyc, so a group may be only a fragment of its pathway.

1. Hydroxyacylglutathione hydrolase, EC 3.1.2.6
   H2O + (R)-S-Lactoylglutathione -> Reduced glutathione + H+ + D-Lactate  (cytosol)
   Genes: WP_003923830.1 or WP_003924161.1 or WP_003925983.1

2. Methylglyoxal synthase, EC 4.2.3.3
   Dihydroxyacetone phosphate -> Methylglyoxal + Phosphate  (cytosol)
   Genes: WP_003923953.1 (can also be spontaneous)

3. Aldose reductase (methylglyoxal), EC 1.1.1.-
   H+ + Methylglyoxal + Nicotinamide adenine dinucleotide phosphate - reduced -> Acetol + Nicotinamide adenine dinucleotide phosphate  (cytosol)
   Genes: WP_003927294.1 or WP_003927770.1

Genes: WP_003927294.1, WP_003927770.1, WP_003923830.1, WP_003924161.1, WP_003925983.1, WP_003923953.1

Subsystem: Methylglyoxal Metabolism